MAPK signaling pathway - plant - Arachis ipaensis
KEGG pathway aip04016
Organism: Arachis ipaensis (Eukaryotes > Plants > Eudicots > Pea family)
The steps and any description are KEGG's general ones. This genome's genes are matched to them by orthology.
Class: Environmental Information Processing > Signal transduction

Mitogen-activated protein kinase (MAPK) cascades, the evolutionarily conserved signaling modules in all eukaryotes, serve in transducing extracellular signals to the nucleus or cytoplasm for appropriate cellular responses, including cell division, differentiation, programmed cell death, and adaption to various stresses. In plant, several cascades are triggered by different biotic and abiotic stress stimuli such as pathogen infection, wounding, low temperature, drought, osmotic shock, high salinity, and reactive oxygen species. MAPK pathways also play pivotal roles in processes such as hormonal and developmental signaling. Multiple functional pathways initiated from distinct receptors often share the same kinase components while maintaining their signaling specificity. In contrast to those of animals and fungi, all the plant MAPK genes that have been reported belong to extracellular signal-regulated kinase (ERK) subfamily.

Interactions and regulation (reference wiring, genes placed by orthology)
* The complex of FLS2 group (FLS2, 107633856 [FLS2], 107622636 [FLS2], 107622637 [FLS2], 107638822 [FLS2]) + BAK1/107631617 [BAK1]/107631618 [BAK1] indirectly activates 107622751 [MEKK1]/107606098 [MEKK1].
* 107622751 [MEKK1]/107606098 [MEKK1] activates MKK2/107630502 [MKK2] by phosphorylation.
* MKK2/107630502 [MKK2] activates 107635053 [MPK4]/107621999 [MPK4] by phosphorylation.
* 107635053 [MPK4]/107621999 [MPK4] activates MKS1/107608282 [MKS1] by phosphorylation.
* MKS1/107608282 [MKS1] activates 107605097 [WRKY33]/107609203 [WRKY33]/107625826 [WRKY33].
* The complex of 107622751 [MEKK1]/107606098 [MEKK1] + FLS2 group + BAK1/107631617 [BAK1]/107631618 [BAK1] indirectly activates 107622751 [MEKK1]/107606098 [MEKK1].
* 107638369 [MKK4_5] activates 107622751 [MEKK1]/107606098 [MEKK1] and MPK10/107629170 [MPK3] by phosphorylation.
* MPK10/107629170 [MPK3] activates VIP1 and 107630758 [ACS1_2_6]/107628111 [ACS1_2_6]/107638081 [ACS1_2_6] by phosphorylation.
* MPK10/107629170 [MPK3] indirectly activates 107628112 [WRKY22] group (107628112 [WRKY22], 107635103 [WRKY22], 107643094 [WRKY29], 107630752 [WRKY29]).
* VIP1 induces expression of 107622464 [PR1] group (107622464 [PR1], 107623394 [PR1], 107623395 [PR1], 107622100 [PR1], 107611705 [PR1], 107611706 [PR1], 107621995 [PR1], 107622004 [PR1], 107622030 [PR1], 107622082 [PR1], 107632233 [PR1], 107632234 [PR1], 107622125 [PR1], 107622153 [PR1], 107622220 [PR1], 107622290 [PR1], 107622339 [PR1], 107620018 [PR1], 107634062 [PR1], 107634063 [PR1], 107634064 [PR1], 107622465 [PR1], 107612390 [PR1], 107611174 [PR1], 107620017 [PR1], 107620019 [PR1], 107620020 [PR1], 107620022 [PR1], 107620027 [PR1], 107620029 [PR1], 107621592 [PR1], 107621693 [PR1], 107616120 [PR1], 110271394 [PR1], 110269173 [PR1], 110269174 [PR1], 110265386 [PR1]).
* 107619480 [OXI1]/107620677 [OXI1] indirectly activates NDPK1 group (NDPK1, NDPK2, 107630707 [ndk], 107643122 [ndk], 107611277 [ndk]), MPK10/107629170 [MPK3] and 107645889 [ANP1]/107619413 [ANP1].
* 107645889 [ANP1]/107619413 [ANP1] activates 107638369 [MKK4_5] by phosphorylation.
* NDPK1 group activates MPK10/107629170 [MPK3] by phosphorylation.
* RTH/RTE1 activates ERS1 group (ERS1, EIN4, ETR1, 107617935 [ETR], 107618522 [ETR]).
* ERS1 group activates CTR1/107613034 [CTR1].
* CTR1/107613034 [CTR1] indirectly inhibits 107611981 [EIN2]/107611978 [EIN2].
* CTR1/107613034 [CTR1] inhibits MKK9 by phosphorylation.
* MKK9 activates MPK10/107629170 [MPK3] by phosphorylation.
* MPK10/107629170 [MPK3] activates EIL3 group (EIL3, 107620304 [EIN3], 107633669 [EIN3], 107620305 [EIN3], 107608818 [EIN3], 107614928 [EIN3], 107614933 [EIN3]) by phosphorylation.
* EIL3 group induces expression of ERF1 group (ERF1, 107626954 [ERF1], 107626955 [ERF1], 107626957 [ERF1], 107620256 [ERF1], 107646434 [ERF1], 110267501 [ERF1], 107628224 [ERF1], 107626963 [ERF1], 107626965 [ERF1]).
* ERF1 group induces expression of 107642521 [CHIB]/107629480 [CHIB]/107629479 [CHIB].
* MKK3 activates 107610085 [MPK1_2]/107632201 [MPK7_14] by phosphorylation.
* 107610085 [MPK1_2]/107632201 [MPK7_14] indirectly induces expression of 107622464 [PR1] group.
* MKK3 activates MPK10 by phosphorylation.
* MPK10 inhibits 107630556 [MYC2]/107642318 [MYC2]/107647461 [MYC2] by phosphorylation.
* 107630556 [MYC2]/107642318 [MYC2]/107647461 [MYC2] represses expression of 107642521 [CHIB]/107629480 [CHIB]/107629479 [CHIB].
* XRN4 indirectly inhibits 107612838 [EBF1_2]/107639692 [EBF1_2]/107605358 [EBF1_2].
* 107612838 [EBF1_2]/107639692 [EBF1_2]/107605358 [EBF1_2] inhibits EIL3 group by ubiquitination.
* PYL7 group (PYL7, PYL1, 107623493 [PYL], 107628487 [PYL], 107621704 [PYL], 107605939 [PYL], 107609548 [PYL], 107605244 [PYL], 107608502 [PYL], 107623547 [PYL], 107631002 [PYL], 107605516 [PYL]) inhibits 107641729 [PP2C] group (107641729 [PP2C], 107630167 [PP2C], 107631296 [PP2C], 107630503 [PP2C], 107643340 [PP2C], 107606293 [PP2C], 107609169 [PP2C], 107605253 [PP2C]).
* 107641729 [PP2C] group inhibits SNRK2.7 group (SNRK2.7, OST1, 107638476 [SNRK2], 107642609 [SNRK2], 107642799 [SNRK2], 107622799 [SNRK2], 107630897 [SNRK2], 107609357 [SNRK2], 107623033 [SNRK2], 107626401 [SNRK2], 107629114 [SNRK2], 107613371 [SNRK2], 107616593 [SNRK2]) by dephosphorylation.
* SNRK2.7 group indirectly activates 107634285 [MAPKKK17_18] group (107634285 [MAPKKK17_18], 107635917 [MAPKKK17_18], 107612868 [MAPKKK17_18], 107611904 [MAPKKK17_18]).
* 107634285 [MAPKKK17_18] group activates MKK3.
* MKK2/107630502 [MKK2] activates MPK10/107635053 [MPK4]/107621999 [MPK4] by phosphorylation.
* RBOHA group (RBOHA, RHD2, RBOHB, 107634528 [RBOH], 107643100 [RBOH], 107619591 [RBOH], 107630596 [RBOH], 107630745 [RBOH]) indirectly induces expression of 107619480 [OXI1]/107620677 [OXI1].
* EPF1/107612340 [EPF1_2] activates ERL1/107605481 [ER].
* ERL1/107605481 [ER] activates 107617748 [YDA]/107644859 [YDA]/107630781 [YDA].
* 107617748 [YDA]/107644859 [YDA]/107630781 [YDA] activates 107638369 [MKK4_5] by phosphorylation.
* MPK10/107629170 [MPK3] inhibits SPCH/107647565 [SPCH] by phosphorylation.

Genes
* FLS2 (107631522): LRR receptor-like serine/threonine-protein kinase FLS2 [K13420; EC 2.7.11.1]
* 107633856: LRR receptor-like serine/threonine-protein kinase EFR isoform X1 [K13420; EC 2.7.11.1]
* 107622636: probable LRR receptor-like serine/threonine-protein kinase At3g47570 isoform X1 [K13420; EC 2.7.11.1]
* 107622637: receptor kinase-like protein Xa21 isoform X1 [K13420; EC 2.7.11.1]
* 107638822: probable LRR receptor-like serine/threonine-protein kinase At3g47570 [K13420; EC 2.7.11.1]
* BAK1 (107622364): BRASSINOSTEROID INSENSITIVE 1-associated receptor kinase 1 [K13416; EC 2.7.10.1, 2.7.11.1]
* 107631617: BRASSINOSTEROID INSENSITIVE 1-associated receptor kinase 1 isoform X1 [K13416; EC 2.7.10.1, 2.7.11.1]
* 107631618: BRASSINOSTEROID INSENSITIVE 1-associated receptor kinase 1-like isoform X1 [K13416; EC 2.7.10.1, 2.7.11.1]
* 107622751: mitogen-activated protein kinase kinase kinase 1 isoform X3 [K13414; EC 2.7.11.25]
* 107606098: mitogen-activated protein kinase kinase kinase 1 [K13414; EC 2.7.11.25]
* 107630502: mitogen-activated protein kinase kinase 2 isoform X1 [K20603; EC 2.7.12.2]
* MKK2 (107643359): mitogen-activated protein kinase kinase 2 isoform X1 [K20603; EC 2.7.12.2]
* 107635053: mitogen-activated protein kinase homolog MMK2 [K20600; EC 2.7.11.24]
* 107621999: mitogen-activated protein kinase homolog MMK2 isoform X1 [K20600; EC 2.7.11.24]
* 107608282: protein MKS1 [K20725]
* MKS1 (107630979): protein MKS1 [K20725]
* 107605097: probable WRKY transcription factor 33 [K13424]
* 107609203: LOW QUALITY PROTEIN: WRKY transcription factor WRKY24 [K13424]
* 107625826: probable WRKY transcription factor 26 [K13424]
* 107638369: mitogen-activated protein kinase kinase 5 [K13413; EC 2.7.12.2]
* 107629170: mitogen-activated protein kinase 3 [K20536; EC 2.7.11.24]
* MPK10 (107631166): mitogen-activated protein kinase homolog MMK1 [K14512; EC 2.7.11.24]
* VIP1 (107644928): transcription factor VIP1 [K20557]
* 107622464: pathogenesis-related protein 1C [K13449]
* 107623394: pathogenesis-related protein 1 [K13449]
* 107623395: pathogenesis-related protein 1 [K13449]
* 107622100: pathogenesis-related protein 1-like [K13449]
* 107611705: pathogenesis-related protein PRB1-3-like [K13449]
* 107611706: pathogenesis-related leaf protein 6-like [K13449]
* 107621995: pathogenesis-related protein 1B-like isoform X2 [K13449]
* 107622004: pathogenesis-related protein 1-like [K13449]
* 107622030: pathogenesis-related protein 1C-like [K13449]
* 107622082: pathogenesis-related protein 1A-like [K13449]
* 107632233: pathogenesis-related protein 1B-like [K13449]
* 107632234: pathogenesis-related protein 1B-like [K13449]
* 107622125: pathogenesis-related protein 1-like [K13449]
* 107622153: pathogenesis-related protein 1A-like [K13449]
* 107622220: pathogenesis-related protein PRB1-3-like isoform X1 [K13449]
* 107622290: basic form of pathogenesis-related protein 1-like [K13449]
* 107622339: pathogenesis-related protein 1-like [K13449]
* 107620018: basic form of pathogenesis-related protein 1-like [K13449]
* 107634062: pathogenesis-related protein 1-like [K13449]
* 107634063: pathogenesis-related protein 1B-like [K13449]
* 107634064: pathogenesis-related protein 1-like [K13449]
* 107622465: pathogenesis-related protein 1B-like [K13449]
* 107612390: pathogenesis-related protein 1-like [K13449]
* 107611174: pathogenesis-related protein PRB1-3-like [K13449]
* 107620017: pathogenesis-related protein PRB1-3-like [K13449]
* 107620019: basic form of pathogenesis-related protein 1-like [K13449]
* 107620020: pathogenesis-related protein 1B-like [K13449]
* 107620022: pathogenesis-related protein PRB1-3-like [K13449]
* 107620027: pathogenesis-related protein 1B-like [K13449]
* 107620029: pathogenesis-related protein 1B-like [K13449]
* 107621592: basic form of pathogenesis-related protein 1 [K13449]
* 107621693: pathogenesis-related protein 1-like [K13449]
* 107616120: pathogenesis-related protein 1-like [K13449]
* 110271394: pathogenesis-related protein 1-like [K13449]
* 110269173: pathogenesis-related protein 1-like [K13449]
* 110269174: pathogenesis-related protein 1-like [K13449]
* 110265386: pathogenesis-related protein PRB1-2-like [K13449]
* 107628112: WRKY transcription factor 22 [K13425]
* 107635103: WRKY transcription factor 22 [K13425]
* 107643094: probable WRKY transcription factor 29 [K13426]
* 107630752: probable WRKY transcription factor 29 [K13426]
* 107630758: 1-aminocyclopropane-1-carboxylate synthase [K20772; EC 4.4.1.14]
* 107628111: 1-aminocyclopropane-1-carboxylate synthase [K20772; EC 4.4.1.14]
* 107638081: 1-aminocyclopropane-1-carboxylate synthase 1 [K20772; EC 4.4.1.14]
* 107619480: serine/threonine-protein kinase OXI1 [K20714; EC 2.7.11.1]
* 107620677: serine/threonine-protein kinase OXI1-like [K20714; EC 2.7.11.1]
* 107630707: nucleoside diphosphate kinase III, chloroplastic/mitochondrial [K00940; EC 2.7.4.6]
* NDPK1 (107618504): nucleoside diphosphate kinase 1 [K00940; EC 2.7.4.6]
* 107643122: uncharacterized protein LOC107643122 [K00940; EC 2.7.4.6]
* NDPK2 (107631390): nucleoside diphosphate kinase 2, chloroplastic [K00940; EC 2.7.4.6]
* 107611277: nucleoside diphosphate kinase III, chloroplastic/mitochondrial-like [K00940; EC 2.7.4.6]
* 107645889: mitogen-activated protein kinase kinase kinase NPK1 isoform X1 [K20606; EC 2.7.11.25]
* 107619413: mitogen-activated protein kinase kinase kinase 3 [K20606; EC 2.7.11.25]
* MKK3 (107644541): mitogen-activated protein kinase kinase 3 [K20607; EC 2.7.12.2]
* 107610085: mitogen-activated protein kinase homolog NTF3 [K20535; EC 2.7.11.24]
* 107632201: mitogen-activated protein kinase 7 [K20537; EC 2.7.11.24]
* ERS1 (107645666): ethylene response sensor 1 [K14509; EC 2.7.13.-]
* EIN4 (107645764): protein EIN4 [K14509; EC 2.7.13.-]
* 107617935: ethylene receptor 2 [K14509; EC 2.7.13.-]
* 107618522: protein EIN4 [K14509; EC 2.7.13.-]
* ETR1 (107623014): ethylene receptor [K14509; EC 2.7.13.-]
* CTR1 (107626414): serine/threonine-protein kinase CTR1 [K14510; EC 2.7.11.1]
* 107613034: serine/threonine-protein kinase CTR1 [K14510; EC 2.7.11.1]
* RTH (107642917): protein RTE1-HOMOLOG isoform X1 [K20726]
* RTE1 (107605508): protein REVERSION-TO-ETHYLENE SENSITIVITY1 [K20726]
* 107623018: LOW QUALITY PROTEIN: copper-transporting ATPase PAA2, chloroplastic [K17686; EC 7.2.2.8]
* 107630805: probable copper-transporting ATPase HMA5 [K17686; EC 7.2.2.8]
* 107618398: probable copper-transporting ATPase HMA5 [K17686; EC 7.2.2.8]
* 107639118: copper-transporting ATPase RAN1 [K17686; EC 7.2.2.8]
* 107631490: copper-transporting ATPase RAN1 isoform X2 [K17686; EC 7.2.2.8]
* 107643069: probable copper-transporting ATPase HMA5 [K17686; EC 7.2.2.8]
* 107623484: probable copper-transporting ATPase HMA5 [K17686; EC 7.2.2.8]
* PAA1 (107631637): copper-transporting ATPase PAA1, chloroplastic [K17686; EC 7.2.2.8]
* MKK9 (107644104): mitogen-activated protein kinase kinase 9 [K20604; EC 2.7.12.2]
* 107620304: putative ETHYLENE INSENSITIVE 3-like 4 protein [K14514]
* 107633669: putative ETHYLENE INSENSITIVE 3-like 4 protein [K14514]
* 107620305: ETHYLENE INSENSITIVE 3-like 5 protein [K14514]
* 107608818: ETHYLENE INSENSITIVE 3-like 1 protein [K14514]
* EIL3 (107613604): ETHYLENE INSENSITIVE 3-like 3 protein [K14514]
* 107614928: putative ETHYLENE INSENSITIVE 3-like 4 protein [K14514]
* 107614933: putative ETHYLENE INSENSITIVE 3-like 4 protein [K14514]
* 107611981: ethylene-insensitive protein 2 [K14513]
* 107611978: ethylene-insensitive protein 2 isoform X1 [K14513]
* 107612838: EIN3-binding F-box protein 1 [K14515]
* 107639692: EIN3-binding F-box protein 1 [K14515]
* 107605358: EIN3-binding F-box protein 1 [K14515]
* XRN4 (107645843): 5'-3' exoribonuclease 4 [K20553; EC 3.1.13.-]
* 107626954: ethylene-responsive transcription factor 1B [K14516]
* 107626955: ethylene-responsive transcription factor 1B-like [K14516]
* 107626957: ethylene-responsive transcription factor 1B-like [K14516]
* ERF1 (107616586): ethylene-responsive transcription factor 1B [K14516]
* 107620256: ethylene-responsive transcription factor 15-like [K14516]
* 107646434: ethylene-responsive transcription factor 1B-like [K14516]
* 110267501: ethylene-responsive transcription factor 1B-like [K14516]
* 107628224: ethylene-responsive transcription factor 1B-like [K14516]
* 107626963: ethylene-responsive transcription factor 1B-like [K14516]
* 107626965: ethylene-responsive transcription factor 1B-like [K14516]
* 107642521: acidic 27 kDa endochitinase [K20547; EC 3.2.1.14]
* 107629480: endochitinase-like [K20547; EC 3.2.1.14]
* 107629479: endochitinase [K20547; EC 3.2.1.14]
* 107630556: transcription factor MYC2 [K13422]
* 107642318: transcription factor MYC4 [K13422]
* 107647461: transcription factor MYC2-like [K13422]
* 107623493: abscisic acid receptor PYL9 [K14496]
* 107628487: abscisic acid receptor PYL4 [K14496]
* PYL7 (107645706): abscisic acid receptor PYL9 [K14496]
* 107621704: abscisic acid receptor PYL4 [K14496]
* PYL1 (107642315): abscisic acid receptor PYR1 [K14496]
* 107605939: abscisic acid receptor PYL8 [K14496]
* 107609548: abscisic acid receptor PYL4 [K14496]
* 107605244: abscisic acid receptor PYL8 [K14496]
* 107608502: abscisic acid receptor PYL2-like [K14496]
* 107623547: abscisic acid receptor PYL11-like [K14496]
* 107631002: abscisic acid receptor PYR1-like isoform X2 [K14496]
* 107605516: abscisic acid receptor PYL2 [K14496]
* 107641729: probable protein phosphatase 2C 51 [K14497; EC 3.1.3.16]
* 107630167: probable protein phosphatase 2C 6 [K14497; EC 3.1.3.16]
* 107631296: protein phosphatase 2C 37 [K14497; EC 3.1.3.16]
* 107630503: protein phosphatase 2C 77 isoform X1 [K14497; EC 3.1.3.16]
* 107643340: protein phosphatase 2C 56 isoform X1 [K14497; EC 3.1.3.16]
* 107606293: protein phosphatase 2C 77 [K14497; EC 3.1.3.16]
* 107609169: protein phosphatase 2C 37 [K14497; EC 3.1.3.16]
* 107605253: probable protein phosphatase 2C 51 [K14497; EC 3.1.3.16]
* 107638476: serine/threonine-protein kinase SRK2A [K14498; EC 2.7.11.1]
* SNRK2.7 (107631684): serine/threonine-protein kinase SAPK1 isoform X1 [K14498; EC 2.7.11.1]
* 107642609: serine/threonine-protein kinase SAPK3 isoform X1 [K14498; EC 2.7.11.1]
* 107642799: serine/threonine-protein kinase SRK2I [K14498; EC 2.7.11.1]
* 107622799: serine/threonine-protein kinase SRK2E [K14498; EC 2.7.11.1]
* 107630897: serine/threonine-protein kinase SRK2A [K14498; EC 2.7.11.1]
* 107609357: serine/threonine-protein kinase SAPK2 [K14498; EC 2.7.11.1]
* OST1 (107622971): serine/threonine-protein kinase SRK2E [K14498; EC 2.7.11.1]
* 107623033: serine/threonine-protein kinase SAPK2 [K14498; EC 2.7.11.1]
* 107626401: serine/threonine-protein kinase SRK2I [K14498; EC 2.7.11.1]
* 107629114: serine/threonine-protein kinase SAPK3 [K14498; EC 2.7.11.1]
* 107613371: serine/threonine-protein kinase SRK2A [K14498; EC 2.7.11.1]
* 107616593: serine/threonine-protein kinase SRK2E-like [K14498; EC 2.7.11.1]
* 107634285: mitogen-activated protein kinase kinase kinase A-like [K20716]
* 107635917: mitogen-activated protein kinase kinase kinase 3-like [K20716]
* 107612868: mitogen-activated protein kinase kinase kinase YODA-like [K20716]
* 107611904: mitogen-activated protein kinase kinase kinase 2-like [K20716]
* 107609665: catalase [K03781; EC 1.11.1.6]
* 107609666: catalase isozyme 1 [K03781; EC 1.11.1.6]
* 107635343: probable calcium-binding protein CML30 [K02183]
* 107639284: calmodulin [K02183]
* 107625432: calmodulin-like isoform X1 [K02183]
* 107608740: calmodulin [K02183]
* 107608741: calmodulin [K02183]
* 107604726: calmodulin [K02183]
* 107627958: probable calcium-binding protein CML15 [K02183]
* 107626749: calmodulin-like isoform X1 [K02183]
* 107645217: calmodulin-like isoform X1 [K02183]
* 107624908: calmodulin-1-like [K02183]
* 107634528: respiratory burst oxidase homolog protein A-like [K13447; EC 1.6.3.-, 1.11.1.-]
* RBOHA (107630892): respiratory burst oxidase homolog protein C [K13447; EC 1.6.3.-, 1.11.1.-]
* 107643100: respiratory burst oxidase homolog protein A isoform X1 [K13447; EC 1.6.3.-, 1.11.1.-]
* RHD2 (107613460): respiratory burst oxidase homolog protein C [K13447; EC 1.6.3.-, 1.11.1.-]
* 107619591: respiratory burst oxidase homolog protein B [K13447; EC 1.6.3.-, 1.11.1.-]
* 107630596: respiratory burst oxidase homolog protein E isoform X2 [K13447; EC 1.6.3.-, 1.11.1.-]
* 107630745: respiratory burst oxidase homolog protein A isoform X1 [K13447; EC 1.6.3.-, 1.11.1.-]
* RBOHB (107645909): respiratory burst oxidase homolog protein B [K13447; EC 1.6.3.-, 1.11.1.-]
* 107612340: protein EPIDERMAL PATTERNING FACTOR 2-like [K20729]
* EPF1 (107612441): protein EPIDERMAL PATTERNING FACTOR 1 isoform X2 [K20729]
* ERL1 (107618975): LRR receptor-like serine/threonine-protein kinase ERL1 isoform X1 [K20718; EC 2.7.11.1]
* 107605481: LRR receptor-like serine/threonine-protein kinase ERECTA isoform X1 [K20718; EC 2.7.11.1]
* 107617748: mitogen-activated protein kinase kinase kinase YODA [K20717; EC 2.7.11.25]
* 107644859: mitogen-activated protein kinase kinase kinase YODA [K20717; EC 2.7.11.25]
* 107630781: mitogen-activated protein kinase kinase kinase YODA isoform X2 [K20717; EC 2.7.11.25]
* SPCH (107607722): transcription factor SPEECHLESS [K20558]
* 107647565: transcription factor SPEECHLESS-like [K20558]
